Lysine metabolism in Magnetospirillum gryphiswaldense MSR 1 v2
Subsystem of EMBL GEMs Magnetospirillum gryphiswaldense MSR 1 v2, a genome-scale metabolic model of Magnetospirillum gryphiswaldense MSR 1 v2. It holds 6 reactions and 4 genes.
The model file names no subsystems; reactions are grouped by the subsystem or pathway that their identifiers have in BiGG, VMH, KEGG or MetaCyc, so a group may be only a fragment of its pathway.

1. Lysine oxygenase, EC 1.13.12.2
   L-Lysine + O2 -> CO2 + H+ + H2O + 5-Aminopentanamide  (cytosol)

2. APENTAMAH, EC 3.5.1.30
   H2O + 5-Aminopentanamide -> 5-Aminopentanoate + Ammonia  (cytosol)

3. 5-aminopentanoate:2-oxoglutarate aminotransferase, EC 2.6.1.48
   2-Oxoglutarate + 5-Aminopentanoate <-> L-Glutamate + 5-Oxopentanoate  (cytosol)

4. Glutarate-semialdehyde:NAD+ oxidoreductase, EC 1.2.1.20
   H2O + NAD+ + 5-Oxopentanoate -> 2 H+ + NADH + Glutarate  (cytosol)
   Genes: WP_024081323.1 or WP_041634009.1

5. Glutaryl-CoA synthetase, EC 6.2.1.6
   ATP + CoA + Glutarate -> ADP + Phosphate + Glutaryl-CoA  (cytosol)
   Genes: WP_024081748.1

6. Glutaryl-CoA dehydrogenase (citosol), EC 1.3.99.7
   FAD + H+ + Glutaryl-CoA -> Crotonoyl-CoA + CO2 + FADH2  (cytosol)
   Genes: WP_084027988.1